Vesicle trafficking > post-Golgi trafficking > vesicle tethering > RAB-GTPase activities > H-class RAB GTPase
Chlamydomonas reinhardtii, MapMan bin assignment (PLAZA 5.0)

Identifier: 22.3.4.1.8
Parent bin: Vesicle trafficking > post-Golgi trafficking > vesicle tethering > RAB-GTPase activities

Genes assigned to this bin (1):
- CHLRE_01g047550v5 (uncharacterized protein)
